# Aminoacyl-tRNA biosynthesis - Adelges cooleyi (spruce gall adelgid)
KEGG pathway acoo00970
Organism: Adelges cooleyi (spruce gall adelgid) (Eukaryotes > Animals > Insects > other Insecta)
Derived from the reference map by orthology, which does not show that the pathway is active here.
Class: Genetic Information Processing > Translation

## Reactions
L-Tyrosine => L-Tyrosyl-tRNA(Tyr). ATP + L-Tyrosine + tRNA(Tyr) <=> AMP + Diphosphate + L-Tyrosyl-tRNA(Tyr) (R02918, EC 6.1.1.1). Catalysed by tyrosyl-tRNA synthetase: TyrRS-m (126835546), TyrRS (126840414).
L-Alanine => L-Alanyl-tRNA. ATP + L-Alanine + tRNA(Ala) <=> AMP + Diphosphate + L-Alanyl-tRNA (R03038, EC 6.1.1.7). Catalysed by alanyl-tRNA synthetase: 126833346, 126843664.
L-Arginine => L-Arginyl-tRNA(Arg). ATP + L-Arginine + tRNA(Arg) <=> AMP + Diphosphate + L-Arginyl-tRNA(Arg) (R03646, EC 6.1.1.19). Catalysed by arginyl-tRNA synthetase: ArgRS (126843323), ArgRS-m (126846950).
L-Asparagine => L-Asparaginyl-tRNA(Asn). ATP + L-Asparagine + tRNA(Asn) <=> AMP + Diphosphate + L-Asparaginyl-tRNA(Asn) (R03648, EC 6.1.1.22). Catalysed by asparaginyl-tRNA synthetase: AsnRS-m (126841433), AsnRS (126847046).
L-Asparaginyl-tRNA(Asn) => L-Aspartyl-tRNA(Asn). L-Asparaginyl-tRNA(Asn) + L-Glutamate + Orthophosphate + ADP <=> L-Aspartyl-tRNA(Asn) + L-Glutamine + ATP + H2O (R04212, EC 6.3.5.6). Catalysed by aspartyl-tRNA(Asn)/glutamyl-tRNA(Gln) amidotransferase subunit A: GatA (126839213); aspartyl-tRNA(Asn)/glutamyl-tRNA(Gln) amidotransferase subunit B: GatB (126841674).
L-Cysteine => L-Cysteinyl-tRNA(Cys). ATP + L-Cysteine + tRNA(Cys) <=> AMP + Diphosphate + L-Cysteinyl-tRNA(Cys) (R03650, EC 6.1.1.16). Catalysed by cysteinyl-tRNA synthetase: CysRS-m (126838393), CysRS (126841760).
L-Glutamine => Glutaminyl-tRNA. ATP + L-Glutamine + tRNA(Gln) <=> AMP + Diphosphate + Glutaminyl-tRNA (R03652, EC 6.1.1.18). Catalysed by glutaminyl-tRNA synthetase: GlnRS (126834721).
Glutaminyl-tRNA => L-Glutamyl-tRNA(Gln). Glutaminyl-tRNA + L-Glutamate + Orthophosphate + ADP <=> L-Glutamyl-tRNA(Gln) + L-Glutamine + ATP + H2O (R03905, EC 6.3.5.7). Catalysed by aspartyl-tRNA(Asn)/glutamyl-tRNA(Gln) amidotransferase subunit A: GatA; aspartyl-tRNA(Asn)/glutamyl-tRNA(Gln) amidotransferase subunit B: GatB.
Glycine => Glycyl-tRNA(Gly). ATP + Glycine + tRNA(Gly) <=> AMP + Diphosphate + Glycyl-tRNA(Gly) (R03654, EC 6.1.1.14). Catalysed by glycyl-tRNA synthetase: GlyRS (126835596).
L-Histidine => L-Histidyl-tRNA(His). ATP + L-Histidine + tRNA(His) <=> AMP + Diphosphate + L-Histidyl-tRNA(His) (R03655, EC 6.1.1.21). Catalysed by histidyl-tRNA synthetase: HisRS (126841009).
L-Isoleucine => L-Isoleucyl-tRNA(Ile). ATP + L-Isoleucine + tRNA(Ile) <=> AMP + Diphosphate + L-Isoleucyl-tRNA(Ile) (R03656, EC 6.1.1.5). Catalysed by isoleucyl-tRNA synthetase: IleRS (126833657), IleRS-m (126838108).
L-Leucine => L-Leucyl-tRNA. ATP + L-Leucine + tRNA(Leu) <=> AMP + Diphosphate + L-Leucyl-tRNA (R03657, EC 6.1.1.4). Catalysed by leucyl-tRNA synthetase: LeuRS-m (126845582), LeuRS (126846075).
L-Lysine => L-Lysyl-tRNA. ATP + L-Lysine + tRNA(Lys) <=> AMP + Diphosphate + L-Lysyl-tRNA (R03658, EC 6.1.1.6). Catalysed by lysyl-tRNA synthetase, class II: LysRS (126836172).
L-Methionine => L-Methionyl-tRNA. ATP + L-Methionine + tRNA(Met) <=> AMP + Diphosphate + L-Methionyl-tRNA (R03659, EC 6.1.1.10). Catalysed by methionyl-tRNA synthetase: MetRS (126835274), MetRS-m (126845901).
L-Methionyl-tRNA + 10-Formyltetrahydrofolate <=> Tetrahydrofolate + N-Formylmethionyl-tRNA (R03940, EC 2.1.2.9). Catalysed by methionyl-tRNA formyltransferase: 126832776.
L-Phenylalanine => L-Phenylalanyl-tRNA(Phe). ATP + L-Phenylalanine + tRNA(Phe) <=> AMP + Diphosphate + L-Phenylalanyl-tRNA(Phe) (R03660, EC 6.1.1.20). Catalysed by phenylalanyl-tRNA synthetase alpha chain: alpha-PheRS (126833560), PheRS-m (126836048); phenylalanyl-tRNA synthetase beta chain: beta-PheRS (126842745).
L-Proline => L-Prolyl-tRNA(Pro). ATP + L-Proline + tRNA(Pro) <=> AMP + Diphosphate + L-Prolyl-tRNA(Pro) (R03661, EC 6.1.1.15). Catalysed by prolyl-tRNA synthetase: ProRS-m (126833955); bifunctional glutamyl/prolyl-tRNA synthetase: 126841529.
L-Serine => L-Seryl-tRNA(Ser). ATP + L-Serine + tRNA(Ser) <=> AMP + Diphosphate + L-Seryl-tRNA(Ser) (R03662, EC 6.1.1.11). Catalysed by seryl-tRNA synthetase: SerRS (126834535), 126839251.
L-Threonine => L-Threonyl-tRNA(Thr). ATP + L-Threonine + tRNA(Thr) <=> AMP + Diphosphate + L-Threonyl-tRNA(Thr) (R03663, EC 6.1.1.3). Catalysed by threonyl-tRNA synthetase: ThrRS (126836612).
L-Tryptophan => L-Tryptophanyl-tRNA(Trp). ATP + L-Tryptophan + tRNA(Trp) <=> AMP + Diphosphate + L-Tryptophanyl-tRNA(Trp) (R03664, EC 6.1.1.2). Catalysed by tryptophanyl-tRNA synthetase: TrpRS-m (126840360), TrpRS (126844480).
L-Valine => L-Valyl-tRNA(Val). ATP + L-Valine + tRNA(Val) <=> AMP + Diphosphate + L-Valyl-tRNA(Val) (R03665, EC 6.1.1.9). Catalysed by valyl-tRNA synthetase: 126833289, ValRS (126835916).
L-Aspartate => L-Aspartyl-tRNA(Asp). tRNA(Asp) + L-Aspartate + ATP <=> L-Aspartyl-tRNA(Asp) + Diphosphate + AMP (R05577, EC 6.1.1.12). Catalysed by aspartyl-tRNA synthetase: AspRS-m (126836578); aspartyl-tRNA synthetase: AspRS (126834231).
L-Glutamate => L-Glutamyl-tRNA(Glu). tRNA(Glu) + L-Glutamate + ATP <=> L-Glutamyl-tRNA(Glu) + Diphosphate + AMP (R05578, EC 6.1.1.17). Catalysed by glutamyl-tRNA synthetase: GluRS-m (126833896); bifunctional glutamyl/prolyl-tRNA synthetase: 126841529.
L-Serine => L-Seryl-tRNA(Sec). ATP + L-Serine + tRNA(Sec) <=> AMP + Diphosphate + L-Seryl-tRNA(Sec) (R08218, EC 6.1.1.11). Catalysed by seryl-tRNA synthetase: SerRS, 126839251.
O-Phosphoseryl-tRNA(Sec) => L-Selenocysteinyl-tRNA(Sec). O-Phosphoseryl-tRNA(Sec) + Selenophosphoric acid + H2O <=> L-Selenocysteinyl-tRNA(Sec) + 2 Orthophosphate (R08224, EC 2.9.1.2). Catalysed by O-phospho-L-seryl-tRNASec:L-selenocysteinyl-tRNA synthase: 126833329.
